Oxidative phosphorylation - Clostridium septicum
KEGG pathway csep00190
Organism: Clostridium septicum (Prokaryotes > Bacteria > Clostridia > Clostridium)
Genes are placed on KEGG's reference pathway by orthology. The organism may not use every step.
Class: Metabolism > Energy metabolism

## Genes
* CP523_10180: F0F1 ATP synthase subunit alpha [K02111; EC 7.1.2.2, 7.2.2.1]
* atpD (CP523_10190): F0F1 ATP synthase subunit beta [K02112; EC 7.1.2.2, 7.2.2.1]
* CP523_10185: F0F1 ATP synthase subunit gamma [K02115]
* CP523_10175: F0F1 ATP synthase subunit delta [K02113]
* CP523_10195: F0F1 ATP synthase subunit epsilon [K02114]
* CP523_10160: F0F1 ATP synthase subunit A [K02108]
* atpF (CP523_10170): ATP synthase F0 subunit B [K02109]
* atpE (CP523_10165): ATP synthase F0 subunit C [K02110]
* CP523_12010: V-type ATP synthase subunit A [K02117; EC 7.1.2.2, 7.2.2.1]
* CP523_12015: V-type ATP synthase subunit B [K02118]
* CP523_12000: V-type ATP synthase subunit C [K02119]
* CP523_12020: V-type ATP synthase subunit D [K02120]
* CP523_11995: V-type ATP synthase subunit E [K02121]
* CP523_12005: V-type ATP synthase subunit F [K02122]
* ahaH (CP523_11980): ATP synthase archaeal subunit H [K02107]
* CP523_11985: V-type ATP synthase subunit I [K02123]
* CP523_11990: V-type ATP synthase subunit K [K02124]
* CP523_04275: inorganic pyrophosphatase [K01507; EC 3.6.1.1]
* CP523_02485: manganese-dependent inorganic pyrophosphatase [K15986; EC 3.6.1.1]

## Modules complete in this genome
* F-type ATPase, prokaryotes and chloroplasts (M00157)
* V/A-type ATPase, prokaryotes (M00159)
